UDP-alpha-D-glucuronate biosynthesis in Lentibacillus amyloliquefaciens

Class: Nucleotide-sugar biosynthesis. Proteins placed by automatic annotation (unreviewed entries).

Sub-pathway: UDP-alpha-D-glucuronate from UDP-alpha-D-glucose
Step 1 of 1: UDP-glucose 6-dehydrogenase (EC 1.1.1.22). Genes: AOX59_15930 (A0A0U4FMQ6)
  UDP-alpha-D-glucose + 2 NAD(+) + H2O = UDP-alpha-D-glucuronate + 2 NADH + 3 H(+) [RHEA:23596]
